Organism: Solanum tuberosum
Source: PlantRegMap
Method: promoter motif matches that lie in conserved elements or pass the FunTFBS conservation filter

Targets with a functional binding site (FunTFBS) (127):
PGSC0003DMG400002703, PGSC0003DMG400002504, PGSC0003DMG400007536, PGSC0003DMG400014220, PGSC0003DMG400027117, PGSC0003DMG400020137, PGSC0003DMG400016977, PGSC0003DMG400030440, PGSC0003DMG400003753, PGSC0003DMG400000584, PGSC0003DMG402001984, PGSC0003DMG400004299, PGSC0003DMG400034737, PGSC0003DMG400030092, PGSC0003DMG400029107, PGSC0003DMG401023951, PGSC0003DMG400005773, PGSC0003DMG400006093, PGSC0003DMG400010118, PGSC0003DMG400000935, PGSC0003DMG400011439, PGSC0003DMG401012482, PGSC0003DMG400011508, PGSC0003DMG400001549, PGSC0003DMG402018475,
PGSC0003DMG400022384, PGSC0003DMG400012305, PGSC0003DMG400027585, PGSC0003DMG400031129, PGSC0003DMG400034829, PGSC0003DMG400004596, PGSC0003DMG400020620, PGSC0003DMG400022013, PGSC0003DMG400014151, PGSC0003DMG400030083, PGSC0003DMG400016155, PGSC0003DMG400028418, PGSC0003DMG400000750, PGSC0003DMG400000628, PGSC0003DMG400020167, PGSC0003DMG400018247, PGSC0003DMG400007899, PGSC0003DMG400037473, PGSC0003DMG400017432, PGSC0003DMG400020484, PGSC0003DMG400028467, PGSC0003DMG400004072, PGSC0003DMG400030307, PGSC0003DMG400005655, PPS7,
PGSC0003DMG400028465, PGSC0003DMG400009349, PGSC0003DMG400015612, CHS1A, PGSC0003DMG400000336, PGSC0003DMG400023516, PGSC0003DMG400008938, PGSC0003DMG400007134, PGSC0003DMG400041682, PGSC0003DMG400027532, PGSC0003DMG400021561, PGSC0003DMG400001659, PGSC0003DMG400029499, PGSC0003DMG400025034, PGSC0003DMG400021459, PGSC0003DMG400026226, PGSC0003DMG400009245, PGSC0003DMG400007808, PGSC0003DMG400017523, PGSC0003DMG400020490, PGSC0003DMG400029450, PGSC0003DMG401010896, PGSC0003DMG400016654, PGSC0003DMG400031373, PGSC0003DMG400011249,
PGSC0003DMG402000517, PGSC0003DMG400000603, PGSC0003DMG400022132, PGSC0003DMG400025408, PGSC0003DMG402023713, PGSC0003DMG400028985, PGSC0003DMG400033687, PGSC0003DMG400030594, PGSC0003DMG400003035, PGSC0003DMG400027475, PGSC0003DMG400022241, PGSC0003DMG400010616, PGSC0003DMG400001382, PGSC0003DMG400022356, PGSC0003DMG400024573, PGSC0003DMG400029705, PGSC0003DMG400017433, PGSC0003DMG400032149, PGSC0003DMG400030421, PGSC0003DMG400012263, PGSC0003DMG400001863, PGSC0003DMG400001460, RBCS, PGSC0003DMG400033127, PGSC0003DMG400024333,
PGSC0003DMG400008502, PGSC0003DMG400013379, PGSC0003DMG400006825, PGSC0003DMG401024882, PGSC0003DMG400030684, PGSC0003DMG400023710, PGSC0003DMG400012562, PGSC0003DMG400027120, PGSC0003DMG400024707, PGSC0003DMG400014269, PGSC0003DMG400015690, PGSC0003DMG400027119, PGSC0003DMG400022660, PGSC0003DMG400011175, PGSC0003DMG400027196, PGSC0003DMG400012577, PGSC0003DMG400018403, PGSC0003DMG400030957, PGSC0003DMG400028611, PGSC0003DMG400026189, PGSC0003DMG400026479, PGSC0003DMG400006834, PGSC0003DMG400015406, PGSC0003DMG400012555, PGSC0003DMG400014482,
PGSC0003DMG400002161, PGSC0003DMG400043451

Targets with a motif in a conserved element (178):
GBSS, METK1, PGSC0003DMG400000047, PGSC0003DMG400000072, PGSC0003DMG400000088, PGSC0003DMG400000113, PGSC0003DMG400000157, PGSC0003DMG400000574, PGSC0003DMG400000597, PGSC0003DMG400000711, PGSC0003DMG400000723, PGSC0003DMG400000917, PGSC0003DMG400001252, PGSC0003DMG400001323, PGSC0003DMG400001670, PGSC0003DMG400001741, PGSC0003DMG400001847, PGSC0003DMG400003067, PGSC0003DMG400003578, PGSC0003DMG400003641, PGSC0003DMG400003754, PGSC0003DMG400003865, PGSC0003DMG400004010, PGSC0003DMG400004062, PGSC0003DMG400004348,
PGSC0003DMG400005198, PGSC0003DMG400005401, PGSC0003DMG400005620, PGSC0003DMG400005676, PGSC0003DMG400005694, PGSC0003DMG400006128, PGSC0003DMG400006149, PGSC0003DMG400006224, PGSC0003DMG400006314, PGSC0003DMG400006578, PGSC0003DMG400007185, PGSC0003DMG400007188, PGSC0003DMG400007200, PGSC0003DMG400007375, PGSC0003DMG400007571, PGSC0003DMG400008048, PGSC0003DMG400008442, PGSC0003DMG400008551, PGSC0003DMG400008660, PGSC0003DMG400008830, PGSC0003DMG400008894, PGSC0003DMG400008989, PGSC0003DMG400009533, PGSC0003DMG400009975, PGSC0003DMG400010321,
PGSC0003DMG400010664, PGSC0003DMG400011033, PGSC0003DMG400011057, PGSC0003DMG400011184, PGSC0003DMG400011258, PGSC0003DMG400011590, PGSC0003DMG400011641, PGSC0003DMG400011837, PGSC0003DMG400012342, PGSC0003DMG400012494, PGSC0003DMG400012964, PGSC0003DMG400013051, PGSC0003DMG400013177, PGSC0003DMG400013545, PGSC0003DMG400014214, PGSC0003DMG400014296, PGSC0003DMG400014459, PGSC0003DMG400015019, PGSC0003DMG400015196, PGSC0003DMG400015405, PGSC0003DMG400015419, PGSC0003DMG400015771, PGSC0003DMG400016284, PGSC0003DMG400016320, PGSC0003DMG400016427,
PGSC0003DMG400016484, PGSC0003DMG400016594, PGSC0003DMG400016722, PGSC0003DMG400016892, PGSC0003DMG400017453, PGSC0003DMG400017580, PGSC0003DMG400017585, PGSC0003DMG400017722, PGSC0003DMG400017768, PGSC0003DMG400018336, PGSC0003DMG400018360, PGSC0003DMG400019465, PGSC0003DMG400019584, PGSC0003DMG400019959, PGSC0003DMG400020217, PGSC0003DMG400020314, PGSC0003DMG400020612, PGSC0003DMG400020953, PGSC0003DMG400021413, PGSC0003DMG400021414, PGSC0003DMG400021437, PGSC0003DMG400021587, PGSC0003DMG400021643, PGSC0003DMG400021755, PGSC0003DMG400022414,
PGSC0003DMG400022454, PGSC0003DMG400022828, PGSC0003DMG400023060, PGSC0003DMG400023461, PGSC0003DMG400023615, PGSC0003DMG400023779, PGSC0003DMG400024109, PGSC0003DMG400024550, PGSC0003DMG400024632, PGSC0003DMG400024887, PGSC0003DMG400024906, PGSC0003DMG400025264, PGSC0003DMG400025463, PGSC0003DMG400025822, PGSC0003DMG400025856, PGSC0003DMG400026170, PGSC0003DMG400026181, PGSC0003DMG400026829, PGSC0003DMG400026938, PGSC0003DMG400027002, PGSC0003DMG400027021, PGSC0003DMG400027115, PGSC0003DMG400027379, PGSC0003DMG400027630, PGSC0003DMG400027633,
PGSC0003DMG400027871, PGSC0003DMG400027965, PGSC0003DMG400028167, PGSC0003DMG400028459, PGSC0003DMG400028517, PGSC0003DMG400028533, PGSC0003DMG400028700, PGSC0003DMG400028978, PGSC0003DMG400029591, PGSC0003DMG400029928, PGSC0003DMG400030308, PGSC0003DMG400030326, PGSC0003DMG400030507, PGSC0003DMG400030617, PGSC0003DMG400031081, PGSC0003DMG400031808, PGSC0003DMG400032113, PGSC0003DMG400032826, PGSC0003DMG400033078, PGSC0003DMG400033581, PGSC0003DMG400033696, PGSC0003DMG400034476, PGSC0003DMG400035598, PGSC0003DMG400036542, PGSC0003DMG400036565,
PGSC0003DMG400037381, PGSC0003DMG400037972, PGSC0003DMG400041880, PGSC0003DMG400043872, PGSC0003DMG400044503, PGSC0003DMG400045678, PGSC0003DMG400046804, PGSC0003DMG400046813, PGSC0003DMG401001383, PGSC0003DMG401005720, PGSC0003DMG401008909, PGSC0003DMG401015315, PGSC0003DMG401015867, PGSC0003DMG401016434, PGSC0003DMG401018519, PGSC0003DMG401018953, PGSC0003DMG401025788, PGSC0003DMG401031196, PGSC0003DMG402001159, PGSC0003DMG402003286, PGSC0003DMG402006194, PGSC0003DMG402008909, PGSC0003DMG402015244, PGSC0003DMG402015867, PGSC0003DMG402015901,
PGSC0003DMG402020860, PGSC0003DMG402028902, PGSC0003DMG403025764

Regulon: PGSC0003DMG401022600 targets
